Organism: Acuticoccus I52.16.1, genome GCF_022865125.1 (Alphaproteobacteria); 12 of 12 orthologous groups of one pathway present.

- ModA, ABC-type molybdate transport system, periplasmic component (COG0725): MRB58_RS15815 (WP_244778082.1, 272 aa)
- ModB, ABC-type molybdate transport system, permease component (COG4149): MRB58_RS17010 (WP_244778296.1, 227 aa)
- ModC, ABC-type molybdate transport system, ATPase component (COG4148): MRB58_RS17015 (WP_244778297.1, 361 aa)
- MoaA, GTP 3',8-cyclase MoaA (COG2896; EC 4.1.99.22): MRB58_RS15470 (WP_244778019.1, 333 aa)
  GTP + AH2 + S-adenosyl-L-methionine = (8S)-3',8-cyclo-7,8-dihydroguanosine 5'-triphosphate + 5'-deoxyadenosine + L-methionine + A + H(+)
- MoaC, Molybdenum cofactor biosynthesis enzyme MoaC (COG0315; EC 4.6.1.17): MRB58_RS15505 (WP_256461737.1, 160 aa)
  (8S)-3',8-cyclo-7,8-dihydroguanosine 5'-triphosphate = cyclic pyranopterin phosphate + diphosphate
- MoaE, Molybdopterin synthase catalytic subunit MoaE (COG0314; EC 2.8.1.12): MRB58_RS07060 (WP_244781017.1, 156 aa)
  2 [molybdopterin-synthase sulfur-carrier protein]-C-terminal-Gly-aminoethanethioate + cyclic pyranopterin phosphate + H2O = molybdopterin + 2 [molybdopterin-synthase sulfur-carrier protein]-C-terminal Gly-Gly + 2 H(+)
- MoaD, Molybdopterin synthase sulfur carrier subunit MoaD (COG1977; EC 2.8.1.12): MRB58_RS07065 (WP_244781018.1, 83 aa)
  2 [molybdopterin-synthase sulfur-carrier protein]-C-terminal-Gly-aminoethanethioate + cyclic pyranopterin phosphate + H2O = molybdopterin + 2 [molybdopterin-synthase sulfur-carrier protein]-C-terminal Gly-Gly + 2 H(+)
- MobA, Molybdopterin-guanine dinucleotide biosynthesis protein A (COG0746; EC 2.7.7.77): MRB58_RS21785 (WP_256461749.1, 200 aa)
  Mo-molybdopterin + GTP + H(+) = Mo-molybdopterin guanine dinucleotide + diphosphate
- MobB, Molybdopterin-guanine dinucleotide biosynthesis adapter protein (COG1763): MRB58_RS21790 (WP_244779188.1, 171 aa)
- ThiF, Molybdopterin biosynthesis adenylyltransferase (COG0476; EC 2.7.7.80): MRB58_RS09650 (WP_244781502.1, 257 aa)
  [molybdopterin-synthase sulfur-carrier protein]-C-terminal Gly-Gly + ATP + H(+) = [molybdopterin-synthase sulfur-carrier protein]-C-terminal Gly-Gly-AMP + diphosphate
- MoeA, Molybdopterin Mo-transferase (COG0303; EC 2.10.1.1): MRB58_RS13470 (WP_244777645.1, 535 aa), MRB58_RS15500 (WP_244778025.1, 388 aa), MRB58_RS21795 (WP_244779189.1, 414 aa), MRB58_RS23155 (WP_244782177.1, 417 aa)
  adenylyl-molybdopterin + molybdate = Mo-molybdopterin + AMP + H(+)
- MoaB, Molybdopterin adenylyltransferase MoaB/MogA (COG0521; EC 2.7.7.75): MRB58_RS21850 (WP_244779199.1, 176 aa)
  molybdopterin + ATP + H(+) = adenylyl-molybdopterin + diphosphate

Pathway or system: Molybdopterin biosynthesis.
